DNA strand Elongation

Organism: Ostreococcus lucimarinus
Source: Plant Reactome R-OLU-9675823; GO: DNA strand elongation involved in DNA replication (GO:0006271)

Inferred computationally, by protein orthology, from the curated rice pathway; names of forms and residue numbers follow that pathway's proteins.

Parent pathway: Synthesis of DNA
Child pathways:
- Lagging strand synthesis
- Leading strand synthesis

Genes (sub-pathways included) (9): OSTLU_26670, OSTLU_297, OSTLU_35082, OSTLU_38748, OSTLU_39197, OSTLU_41357, OSTLU_43992, OSTLU_44713, rfc5